EMBL GEMs Nocardia cummidelens NBRC 100378: Transport, Inner Membrane
Organism: Nocardia cummidelens NBRC 100378
117 reactions and 74 genes.
The model file names no subsystems; reactions are grouped by the subsystem or pathway that their identifiers have in BiGG, VMH, KEGG or MetaCyc, so a group may be only a fragment of its pathway.

1. 1,2 diacylglycerol transport via flipping (periplasm to cytoplasm, n-C16:0) (12DGR160tipp)
   1,2-Diacyl-sn-glycerol (dihexadecanoyl, n-C16:0) [periplasm] -> 1,2-Diacyl-sn-glycerol (dihexadecanoyl, n-C16:0) [cytosol]

2. 2-Acyl-sn-glycero-3-phosphatidate (n-C14:1) transporter via facilitated diffusion (periplasm) (2AGPA141tipp)
   2-tetradec-7-enoyl-sn-glycerol 3-phosphate [periplasm] -> 2-tetradec-7-enoyl-sn-glycerol 3-phosphate [cytosol]

3. 2-Acyl-sn-glycero-3-phosphoethanolamine (n-C12:0) transporter via facilitated diffusion (periplasm) (2AGPE120tipp)
   2-Acyl-sn-glycero-3-phosphoethanolamine (n-C12:0) [periplasm] -> 2-Acyl-sn-glycero-3-phosphoethanolamine (n-C12:0) [cytosol]

4. 2-Acyl-sn-glycero-3-phosphoethanolamine (n-C14:0) transporter via facilitated diffusion (periplasm) (2AGPE140tipp)
   2-Acyl-sn-glycero-3-phosphoethanolamine (n-C14:0) [periplasm] -> 2-Acyl-sn-glycero-3-phosphoethanolamine (n-C14:0) [cytosol]

5. 2-Acyl-sn-glycero-3-phosphoethanolamine (n-C14:1) transporter via facilitated diffusion (periplasm) (2AGPE141tipp)
   2-Acyl-sn-glycero-3-phosphoethanolamine (n-C14:1) [periplasm] -> 2-Acyl-sn-glycero-3-phosphoethanolamine (n-C14:1) [cytosol]

6. 2-Acyl-sn-glycero-3-phosphoethanolamine (n-C16:0) transporter via facilitated diffusion (periplasm) (2AGPE160tipp)
   2-Acyl-sn-glycero-3-phosphoethanolamine (n-C16:0) [periplasm] -> 2-Acyl-sn-glycero-3-phosphoethanolamine (n-C16:0) [cytosol]

7. 2-Acyl-sn-glycero-3-phosphoethanolamine (n-C16:1) transporter via facilitated diffusion (periplasm) (2AGPE161tipp)
   2-Acyl-sn-glycero-3-phosphoethanolamine (n-C16:1) [periplasm] -> 2-Acyl-sn-glycero-3-phosphoethanolamine (n-C16:1) [cytosol]

8. 2-Acyl-sn-glycero-3-phosphoethanolamine (n-C18:0) transporter via facilitated diffusion (periplasm) (2AGPE180tipp)
   2-Acyl-sn-glycero-3-phosphoethanolamine (n-C18:0) [periplasm] -> 2-Acyl-sn-glycero-3-phosphoethanolamine (n-C18:0) [cytosol]

9. 2-Acyl-sn-glycero-3-phosphoethanolamine (n-C18:1) transporter via facilitated diffusion (periplasm) (2AGPE181tipp)
   2-Acyl-sn-glycero-3-phosphoethanolamine (n-C18:1) [periplasm] -> 2-Acyl-sn-glycero-3-phosphoethanolamine (n-C18:1) [cytosol]

10. 2-Acyl-sn-glycero-3-phosphoglycerol (n-C12:0) transporter via facilitated diffusion (periplasm) (2AGPG120tipp)
   2-Acyl-sn-glycero-3-phosphoglycerol (n-C12:0) [periplasm] -> 2-Acyl-sn-glycero-3-phosphoglycerol (n-C12:0) [cytosol]

11. 2-Acyl-sn-glycero-3-phosphoglycerol (n-C14:0) transporter via facilitated diffusion (periplasm) (2AGPG140tipp)
   2-Acyl-sn-glycero-3-phosphoglycerol (n-C14:0) [periplasm] -> 2-Acyl-sn-glycero-3-phosphoglycerol (n-C14:0) [cytosol]

12. 2-Acyl-sn-glycero-3-phosphoglycerol (n-C14:1) transporter via facilitated diffusion (periplasm) (2AGPG141tipp)
   2-Acyl-sn-glycero-3-phosphoglycerol (n-C14:1) [periplasm] -> 2-Acyl-sn-glycero-3-phosphoglycerol (n-C14:1) [cytosol]

13. 2-Acyl-sn-glycero-3-phosphoglycerol (n-C16:0) transporter via facilitated diffusion (periplasm) (2AGPG160tipp)
   2-Acyl-sn-glycero-3-phosphoglycerol (n-C16:0) [periplasm] -> 2-Acyl-sn-glycero-3-phosphoglycerol (n-C16:0) [cytosol]

14. 2-Acyl-sn-glycero-3-phosphoglycerol (n-C16:1) transporter via facilitated diffusion (periplasm) (2AGPG161tipp)
   2-Acyl-sn-glycero-3-phosphoglycerol (n-C16:1) [periplasm] -> 2-Acyl-sn-glycero-3-phosphoglycerol (n-C16:1) [cytosol]

15. 2-Acyl-sn-glycero-3-phosphoglycerol (n-C18:0) transporter via facilitated diffusion (periplasm) (2AGPG180tipp)
   2-Acyl-sn-glycero-3-phosphoglycerol (n-C18:0) [periplasm] -> 2-Acyl-sn-glycero-3-phosphoglycerol (n-C18:0) [cytosol]

16. 2-Acyl-sn-glycero-3-phosphoglycerol (n-C18:1) transporter via facilitated diffusion (periplasm) (2AGPG181tipp)
   2-Acyl-sn-glycero-3-phosphoglycerol (n-C18:1) [periplasm] -> 2-Acyl-sn-glycero-3-phosphoglycerol (n-C18:1) [cytosol]

17. 3,4DHBZ1t LPAREN pp RPAREN (3_4DHBZ1t_pp)
   H+ [periplasm] + 3,4-Dihydroxybenzoate [periplasm] <-> H+ [cytosol] + 3,4-Dihydroxybenzoate [cytosol]
   Genes: WP_063004932.1

18. H+/Isovalerate symport (periplasm) (3MBt2pp)
   H+ [periplasm] + 3-Methylbutanoic acid [periplasm] -> H+ [cytosol] + 3-Methylbutanoic acid [cytosol]
   Genes: WP_063005367.1

19. Na+/Isovalerate symport (periplasm) (3MBt4pp)
   Sodium [periplasm] + 3-Methylbutanoic acid [periplasm] -> Sodium [cytosol] + 3-Methylbutanoic acid [cytosol]
   Genes: WP_063005367.1

20. 4 hydroxyphenylacetate transport in via proton symport periplasm (4HOXPACt2pp)
   H+ [periplasm] + 4-Hydroxyphenylacetate [periplasm] -> H+ [cytosol] + 4-Hydroxyphenylacetate [cytosol]
   Genes: WP_063005243.1

21. Acetate reversible transport via proton symport (periplasm) (ACt2rpp)
   Acetate [periplasm] + H+ [periplasm] <-> Acetate [cytosol] + H+ [cytosol]
   Genes: WP_063005367.1

22. Na+/Acetate symport (periplasm) (ACt4pp)
   Acetate [periplasm] + Sodium [periplasm] <-> Acetate [cytosol] + Sodium [cytosol]
   Genes: WP_063005367.1 or WP_063005368.1

23. 2-oxoglutarate reversible transport via symport (periplasm) (AKGt2rpp)
   2-Oxoglutarate [periplasm] + H+ [periplasm] <-> 2-Oxoglutarate [cytosol] + H+ [cytosol]
   Genes: WP_063003810.1

24. Allantoin transport in via proton symport (periplasm) (ALLTNt2rpp)
   Allantoin [periplasm] + H+ [periplasm] <-> Allantoin [cytosol] + H+ [cytosol]
   Genes: WP_063005030.1

25. Arsenite transporter via sodium antiport (periplasm) (ASO3t4pp)
   Arsenite [cytosol] + Sodium [periplasm] -> Sodium [cytosol] + Arsenite [periplasm]
   Genes: WP_063002792.1

26. Arsenite efflux via ATP hydrolysis (periplasm) (ASO3t8pp), EC 3.6.3.16
   Arsenite [cytosol] + ATP [cytosol] + H2O [cytosol] -> ADP [cytosol] + H+ [cytosol] + Phosphate [cytosol] + Arsenite [periplasm]
   Genes: WP_063006414.1

27. Butanesulfonate transport via ABC system (periplasm) (BUTSO3abcpp)
   ATP [cytosol] + H2O [cytosol] + Butanesulfonate [periplasm] -> ADP [cytosol] + Butanesulfonate [cytosol] + H+ [cytosol] + Phosphate [cytosol]
   Genes: (WP_056814897.1 and WP_062985373.1 and WP_063003673.1) or (WP_056814897.1 and WP_063003673.1 and WP_084465441.1) or (WP_056814897.1 and WP_084465441.1 and WP_084465611.1) or (WP_063003277.1 and WP_063004469.1 and WP_082843834.1)

28. Butyrate transport via proton symport, reversible (periplasm) (BUTt2rpp)
   Butyrate (n-C4:0) [periplasm] + H+ [periplasm] <-> Butyrate (n-C4:0) [cytosol] + H+ [cytosol]
   Genes: WP_063005367.1

29. Butyrate transport via sodium symport (periplasm) (BUTt4pp)
   Butyrate (n-C4:0) [periplasm] + Sodium [periplasm] -> Butyrate (n-C4:0) [cytosol] + Sodium [cytosol]
   Genes: WP_063005367.1

30. Benzyl alcohol transport in via proton symport (periplasm) (BZALCt2pp)
   H+ [periplasm] + Benzyl alcohol [periplasm] -> H+ [cytosol] + Benzyl alcohol [cytosol]

31. Calcium transport via ABC system (periplasm) (CA2abcpp), EC 3.6.3.8
   ATP [cytosol] + H2O [cytosol] + Calcium [periplasm] -> ADP [cytosol] + Calcium [cytosol] + H+ [cytosol] + Phosphate [cytosol]
   Genes: WP_063005373.1

32. Cellobiose transport via PEPPyr PTS (CELBpts)
   Phosphoenolpyruvate [cytosol] + Cellobiose [extracellular space] -> Pyruvate [cytosol] + 6pgg c [cytosol]

33. Pyruvate reversible transport via proton symport (periplasm) (PYRt2rpp)
   H+ [periplasm] + Pyruvate [periplasm] <-> H+ [cytosol] + Pyruvate [cytosol]
   Genes: WP_063005367.1

34. Choline transport via ABC system (periplasm) (CHLabcpp)
   ATP [cytosol] + H2O [cytosol] + Choline [periplasm] -> ADP [cytosol] + Choline [cytosol] + H+ [cytosol] + Phosphate [cytosol]
   Genes: OHS03_RS18685 and WP_063003018.1 and WP_084465502.1

35. Choline transport via proton symport (periplasm) (CHLt2pp)
   Choline [periplasm] + H+ [periplasm] -> Choline [cytosol] + H+ [cytosol]
   Genes: WP_084465885.1

36. L-carnitine transport via ABC system (periplasm) (CRNabcpp)
   ATP [cytosol] + H2O [cytosol] + L-Carnitine [periplasm] -> ADP [cytosol] + L-Carnitine [cytosol] + H+ [cytosol] + Phosphate [cytosol]
   Genes: OHS03_RS18685 and WP_063003018.1 and WP_084465502.1

37. L-carnitine outward transport (H+ antiport) (CRNt2rpp)
   L-Carnitine [periplasm] + H+ [periplasm] <-> L-Carnitine [cytosol] + H+ [cytosol]
   Genes: WP_063003701.1

38. D-carnitine outward transport (H+ antiport) (CRNDt2rpp)
   D-Carnitine [periplasm] + H+ [periplasm] <-> D-Carnitine [cytosol] + H+ [cytosol]
   Genes: WP_063003701.1

39. Crotonobetaine transport via ABC system (periplasm) (CTBTabcpp)
   ATP [cytosol] + H2O [cytosol] + Crotonobetaine [periplasm] -> ADP [cytosol] + Crotonobetaine [cytosol] + H+ [cytosol] + Phosphate [cytosol]

40. Cronobetaine outward transport (H+ antiport) (CTBTt2rpp)
   Crotonobetaine [periplasm] + H+ [periplasm] <-> Crotonobetaine [cytosol] + H+ [cytosol]
   Genes: WP_063003701.1

41. D-lactate transport via proton symport (periplasm) (D_LACt2pp)
   H+ [periplasm] + D-Lactate [periplasm] <-> H+ [cytosol] + D-Lactate [cytosol]
   Genes: npt

42. Ethanesulfonate transport via ABC system (periplasm) (ETHSO3abcpp)
   ATP [cytosol] + H2O [cytosol] + Ethanesulfonate [periplasm] -> ADP [cytosol] + Ethanesulfonate [cytosol] + H+ [cytosol] + Phosphate [cytosol]
   Genes: (WP_056814897.1 and WP_062985373.1 and WP_063003673.1) or (WP_056814897.1 and WP_062985373.1 and WP_084465442.1) or (WP_056814897.1 and WP_063003673.1 and WP_084465441.1) or (WP_056814897.1 and WP_084465441.1 and WP_084465611.1) or (WP_056817273.1 and WP_056817588.1 and WP_063003662.1) or (WP_063003277.1 and WP_063004469.1 and WP_082843834.1)

43. Iron (III) transport via ABC system (GTP) (periplasm) (FE3Gabcpp)
   GTP [cytosol] + H2O [cytosol] + Fe3+ [periplasm] -> Fe3+ [cytosol] + GDP [cytosol] + H+ [cytosol] + Phosphate [cytosol]
   Genes: WP_056815573.1

44. Enterochelin transport2 via ABC system periplasm (FEENTER2tpp)
   ATP [cytosol] + Enterochelin [cytosol] + H2O [cytosol] -> ADP [cytosol] + H+ [cytosol] + Phosphate [cytosol] + Enterochelin [periplasm]
   Genes: WP_063005453.1

45. Enterochelin transport (secretion) (FEENTERtpp)
   Enterochelin [cytosol] + H+ [periplasm] -> H+ [cytosol] + Enterochelin [periplasm]
   Genes: WP_056818000.1

46. D-galactose transport in via proton symport (periplasm) (GALt2pp)
   D-Galactose [periplasm] + H+ [periplasm] -> D-Galactose [cytosol] + H+ [cytosol]
   Genes: WP_063004892.1

47. D-gluconate transport via proton symport, reversible (periplasm) (GLCNt2rpp)
   D-Gluconate [periplasm] + H+ [periplasm] <-> D-Gluconate [cytosol] + H+ [cytosol]
   Genes: WP_056824375.1

48. D-glucose transport in via proton symport (periplasm) (GLCt2pp)
   D-Glucose [periplasm] + H+ [periplasm] -> D-Glucose [cytosol] + H+ [cytosol]
   Genes: WP_063004892.1 or WP_084465311.1

49. D-glucuronate transport via proton symport, reversible (periplasm) (GLCURt2rpp)
   D-Glucuronate [periplasm] + H+ [periplasm] <-> D-Glucuronate [cytosol] + H+ [cytosol]
   Genes: WP_063003646.1

50. L-glutamine transport via ABC system (periplasm) (GLNabcpp), EC 3.6.3.21
   ATP [cytosol] + H2O [cytosol] + L-Glutamine [periplasm] -> ADP [cytosol] + L-Glutamine [cytosol] + H+ [cytosol] + Phosphate [cytosol]
   Genes: WP_056824568.1 and WP_063005229.1

51. 4-aminobutyrate/glutamate antiport (periplasm) (GLUABUTt7pp)
   4-Aminobutanoate [cytosol] + L-Glutamate [periplasm] <-> L-Glutamate [cytosol] + 4-Aminobutanoate [periplasm]
   Genes: gadC

52. Glycine betaine transport via ABC system (periplasm) (GLYBabcpp)
   ATP [cytosol] + H2O [cytosol] + Glycine betaine [periplasm] -> ADP [cytosol] + Glycine betaine [cytosol] + H+ [cytosol] + Phosphate [cytosol]
   Genes: OHS03_RS18685 and WP_063003018.1 and WP_084465502.1

53. Glycine betaine transport via proton symport (periplasm) (GLYBt2pp)
   Glycine betaine [periplasm] + H+ [periplasm] -> Glycine betaine [cytosol] + H+ [cytosol]
   Genes: WP_063003701.1

54. Glycolate transport via proton symport, reversible (periplasm) (GLYCLTt2rpp)
   Glycolate [periplasm] + H+ [periplasm] <-> Glycolate [cytosol] + H+ [cytosol]
   Genes: npt

55. Glycolate transport via sodium symport (periplasm) (GLYCLTt4pp)
   Glycolate [periplasm] + Sodium [periplasm] -> Glycolate [cytosol] + Sodium [cytosol]
   Genes: WP_063005367.1 or WP_063005368.1

56. H2O transport via diffusion (periplasm) (H2Otpp)
   H2O [periplasm] <-> H2O [cytosol]
   Genes: OHS03_RS01355 (can also be spontaneous)

57. Hexanoate transport via proton symport, reversible (periplasm) (HEXt2rpp)
   H+ [periplasm] + Hexanoate (n-C6:0) [periplasm] <-> H+ [cytosol] + Hexanoate (n-C6:0) [cytosol]

58. L-histidine transport via ABC system (periplasm) (HISabcpp), EC 3.6.3.21
   ATP [cytosol] + H2O [cytosol] + L-Histidine [periplasm] -> ADP [cytosol] + H+ [cytosol] + L-Histidine [cytosol] + Phosphate [cytosol]
   Genes: WP_056824568.1 and WP_063005229.1

59. L-isoleucine transport via ABC system (periplasm) (ILEabcpp)
   ATP [cytosol] + H2O [cytosol] + L-Isoleucine [periplasm] -> ADP [cytosol] + H+ [cytosol] + L-Isoleucine [cytosol] + Phosphate [cytosol]
   Genes: (WP_056824601.1 and OHS03_RS04840 and WP_082844085.1 and WP_082844086.1) or (WP_056824680.1 and WP_063005087.1 and WP_063005088.1 and WP_082844086.1) or (WP_056809118.1 and WP_056824601.1 and OHS03_RS04840 and WP_063003109.1 and WP_082844085.1)

60. Isethionate transport via ABC system (periplasm) (ISETACabcpp)
   ATP [cytosol] + H2O [cytosol] + Isethionic acid [periplasm] -> ADP [cytosol] + H+ [cytosol] + Isethionic acid [cytosol] + Phosphate [cytosol]
   Genes: (WP_056814897.1 and WP_062985373.1 and WP_063003673.1) or (WP_056814897.1 and WP_062985373.1 and WP_084465442.1) or (WP_056814897.1 and WP_063003673.1 and WP_084465441.1) or (WP_056814897.1 and WP_084465441.1 and WP_084465611.1) or (WP_056817273.1 and WP_056817588.1 and WP_063003662.1) or (WP_063003277.1 and WP_063004469.1 and WP_082843834.1)

61. Lactose transport via proton aniport (periplasm) (LCTSt3ipp)
   Lactose [cytosol] + H+ [periplasm] -> H+ [cytosol] + Lactose [periplasm]
   Genes: WP_056823956.1 or WP_063005366.1

62. L-leucine transport via ABC system (periplasm) (LEUabcpp)
   ATP [cytosol] + H2O [cytosol] + L-Leucine [periplasm] -> ADP [cytosol] + H+ [cytosol] + L-Leucine [cytosol] + Phosphate [cytosol]
   Genes: (WP_056824601.1 and OHS03_RS04840 and WP_082844086.1) or (urtB and WP_056824601.1 and WP_082844085.1 and WP_082844086.1) or (WP_056824601.1 and OHS03_RS04840 and WP_082844085.1 and WP_082844086.1) or (WP_056824680.1 and WP_063005087.1 and WP_063005088.1 and WP_082844086.1) or (WP_056809118.1 and WP_056824601.1 and OHS03_RS04840 and WP_063003109.1 and WP_082844085.1)

63. Manganese (Mn+2) transport in via proton symport (periplasm) (MNt2pp)
   H+ [periplasm] + Mn2+ [periplasm] -> H+ [cytosol] + Mn2+ [cytosol]
   Genes: WP_056821731.1 and OHS03_RS00135 and WP_063003602.1

64. Ammonium transport out via K+ antiport (periplasm) (NH4t4pp)
   Potassium [cytosol] + Ammonium [periplasm] -> Ammonium [cytosol] + Potassium [periplasm]
   Genes: WP_082843793.1

65. Phosphatidate transport via ABC system (n-C14:1, periplasm) (PA141abcpp)
   ATP [cytosol] + H2O [cytosol] + 1,2-ditetradec-7-enoyl-sn-glycerol 3-phosphate [cytosol] -> ADP [cytosol] + H+ [cytosol] + Phosphate [cytosol] + 1,2-ditetradec-7-enoyl-sn-glycerol 3-phosphate [periplasm]
   Genes: WP_056822075.1 or WP_063003843.1 or WP_063005684.1

66. Phosphatidate transport via ABC system (n-C16:0, periplasm) (PA160abcpp)
   ATP [cytosol] + H2O [cytosol] + 1,2-dihexadecanoyl-sn-glycerol 3-phosphate [cytosol] -> ADP [cytosol] + H+ [cytosol] + Phosphate [cytosol] + 1,2-dihexadecanoyl-sn-glycerol 3-phosphate [periplasm]
   Genes: WP_056822075.1 or WP_063003843.1 or WP_063005684.1

67. Phenylacetic acid transport via sodium symport MSF (PACt3)
   Sodium [periplasm] + Phenylacetic acid [periplasm] <-> Sodium [cytosol] + Phenylacetic acid [cytosol]

68. Phosphatidylethanolamine transport via ABC system (n-C12:0, periplasm) (PE120abcpp)
   ATP [cytosol] + H2O [cytosol] + Phosphatidylethanolamine (didodecanoyl, n-C12:0) [cytosol] -> ADP [cytosol] + H+ [cytosol] + Phosphate [cytosol] + Phosphatidylethanolamine (didodecanoyl, n-C12:0) [periplasm]
   Genes: WP_056822075.1 or WP_063003843.1 or WP_063005684.1

69. Phosphatidylethanolamine transport via ABC system (n-C14:0, periplasm) (PE140abcpp)
   ATP [cytosol] + H2O [cytosol] + Phosphatidylethanolamine (ditetradecanoyl, n-C14:0) [cytosol] -> ADP [cytosol] + H+ [cytosol] + Phosphate [cytosol] + Phosphatidylethanolamine (ditetradecanoyl, n-C14:0) [periplasm]
   Genes: WP_056822075.1 or WP_063003843.1 or WP_063005684.1

70. Phosphatidylethanolamine transport via ABC system (n-C14:1, periplasm) (PE141abcpp)
   ATP [cytosol] + H2O [cytosol] + Phosphatidylethanolamine (ditetradec-7-enoyl, n-C14:1) [cytosol] -> ADP [cytosol] + H+ [cytosol] + Phosphate [cytosol] + Phosphatidylethanolamine (ditetradec-7-enoyl, n-C14:1) [periplasm]
   Genes: WP_056822075.1 or WP_063003843.1 or WP_063005684.1

71. Phosphatidylethanolamine transport via ABC system (n-C16:0, periplasm) (PE160abcpp)
   ATP [cytosol] + H2O [cytosol] + Phosphatidylethanolamine (dihexadecanoyl, n-C16:0) [cytosol] -> ADP [cytosol] + H+ [cytosol] + Phosphate [cytosol] + Phosphatidylethanolamine (dihexadecanoyl, n-C16:0) [periplasm]
   Genes: WP_056822075.1 or WP_063003843.1 or WP_063005684.1

72. Phosphatidylethanolamine transport via ABC system (n-C16:1, periplasm) (PE161abcpp)
   ATP [cytosol] + H2O [cytosol] + Phosphatidylethanolamine (dihexadec-9enoyl, n-C16:1) [cytosol] -> ADP [cytosol] + H+ [cytosol] + Phosphate [cytosol] + Phosphatidylethanolamine (dihexadec-9enoyl, n-C16:1) [periplasm]
   Genes: WP_056822075.1 or WP_063003843.1 or WP_063005684.1

73. Phosphatidylethanolamine transport via ABC system (n-C18:0, periplasm) (PE180abcpp)
   ATP [cytosol] + H2O [cytosol] + Phosphatidylethanolamine (dioctadecanoyl, n-C18:0) [cytosol] -> ADP [cytosol] + H+ [cytosol] + Phosphate [cytosol] + Phosphatidylethanolamine (dioctadecanoyl, n-C18:0) [periplasm]
   Genes: WP_056822075.1 or WP_063003843.1 or WP_063005684.1

74. Phosphatidylethanolamine transport via ABC system (n-C18:1, periplasm) (PE181abcpp)
   ATP [cytosol] + H2O [cytosol] + Phosphatidylethanolamine (dioctadec-11-enoyl, n-C18:1) [cytosol] -> ADP [cytosol] + H+ [cytosol] + Phosphate [cytosol] + Phosphatidylethanolamine (dioctadec-11-enoyl, n-C18:1) [periplasm]
   Genes: WP_056822075.1 or WP_063003843.1 or WP_063005684.1

75. Phosphatidylglycerol transport via ABC system (n-C12:0, periplasm) (PG120abcpp)
   ATP [cytosol] + H2O [cytosol] + Phosphatidylglycerol (didodecanoyl, n-C12:0) [cytosol] -> ADP [cytosol] + H+ [cytosol] + Phosphate [cytosol] + Phosphatidylglycerol (didodecanoyl, n-C12:0) [periplasm]
   Genes: WP_056822075.1 or WP_063003843.1 or WP_063005684.1

76. Phosphatidylglycerol transport via ABC system (n-C14:0, periplasm) (PG140abcpp)
   ATP [cytosol] + H2O [cytosol] + Phosphatidylglycerol (ditetradecanoyl, n-C14:0) [cytosol] -> ADP [cytosol] + H+ [cytosol] + Phosphate [cytosol] + Phosphatidylglycerol (ditetradecanoyl, n-C14:0) [periplasm]
   Genes: WP_056822075.1 or WP_063003843.1 or WP_063005684.1

77. Phosphatidylglycerol transport via ABC system (n-C14:1, periplasm) (PG141abcpp)
   ATP [cytosol] + H2O [cytosol] + Phosphatidylglycerol (ditetradec-7-enoyl, n-C14:1) [cytosol] -> ADP [cytosol] + H+ [cytosol] + Phosphate [cytosol] + Phosphatidylglycerol (ditetradec-7-enoyl, n-C14:1) [periplasm]
   Genes: WP_056822075.1 or WP_063003843.1 or WP_063005684.1

78. Phosphatidylglycerol transport via ABC system (n-C16:0, periplasm) (PG160abcpp)
   ATP [cytosol] + H2O [cytosol] + Phosphatidylglycerol (dihexadecanoyl, n-C16:0) [cytosol] -> ADP [cytosol] + H+ [cytosol] + Phosphate [cytosol] + Phosphatidylglycerol (dihexadecanoyl, n-C16:0) [periplasm]
   Genes: WP_056822075.1 or WP_063003843.1 or WP_063005684.1

79. Phosphatidylglycerol transport via ABC system (n-C16:1, periplasm) (PG161abcpp)
   ATP [cytosol] + H2O [cytosol] + Phosphatidylglycerol (dihexadec-9-enoyl, n-C16:1) [cytosol] -> ADP [cytosol] + H+ [cytosol] + Phosphate [cytosol] + Phosphatidylglycerol (dihexadec-9-enoyl, n-C16:1) [periplasm]
   Genes: WP_056822075.1 or WP_063003843.1 or WP_063005684.1

80. Phosphatidylglycerol transport via ABC system (n-C18:0, periplasm) (PG180abcpp)
   ATP [cytosol] + H2O [cytosol] + Phosphatidylglycerol (dioctadecanoyl, n-C18:0) [cytosol] -> ADP [cytosol] + H+ [cytosol] + Phosphate [cytosol] + Phosphatidylglycerol (dioctadecanoyl, n-C18:0) [periplasm]
   Genes: WP_056822075.1 or WP_063003843.1 or WP_063005684.1

81. Phosphatidylglycerol transport via ABC system (n-C18:1, periplasm) (PG181abcpp)
   ATP [cytosol] + H2O [cytosol] + Phosphatidylglycerol (dioctadec-11-enoyl, n-C18:1) [cytosol] -> ADP [cytosol] + H+ [cytosol] + Phosphate [cytosol] + Phosphatidylglycerol (dioctadec-11-enoyl, n-C18:1) [periplasm]
   Genes: WP_056822075.1 or WP_063003843.1 or WP_063005684.1

82. Phosphatidylglycerophosphate transport via ABC system (n-C16:0, periplasm) (PGP160abcpp)
   ATP [cytosol] + H2O [cytosol] + Phosphatidylglycerophosphate (dihexadecanoyl, n-C16:0) [cytosol] -> ADP [cytosol] + H+ [cytosol] + Phosphate [cytosol] + Phosphatidylglycerophosphate (dihexadecanoyl, n-C16:0) [periplasm]
   Genes: WP_056822075.1 or WP_063003843.1 or WP_063005684.1

83. Phosphatidylglycerophosphate transport via ABC system (n-C16:1, periplasm) (PGP161abcpp)
   ATP [cytosol] + H2O [cytosol] + Phosphatidylglycerophosphate (dihexadec-9-enoyl, n-C16:1) [cytosol] -> ADP [cytosol] + H+ [cytosol] + Phosphate [cytosol] + Phosphatidylglycerophosphate (dihexadec-9-enoyl, n-C16:1) [periplasm]
   Genes: WP_056822075.1 or WP_063003843.1 or WP_063005684.1

84. Phosphatidylglycerophosphate transport via ABC system (n-C18:1, periplasm) (PGP181abcpp)
   ATP [cytosol] + H2O [cytosol] + Phosphatidylglycerophosphate (dioctadec-11-enoyl, n-C18:1) [cytosol] -> ADP [cytosol] + H+ [cytosol] + Phosphate [cytosol] + Phosphatidylglycerophosphate (dioctadec-11-enoyl, n-C18:1) [periplasm]
   Genes: WP_056822075.1 or WP_063003843.1 or WP_063005684.1

85. Protoheme transport via ABC system (periplasm) (PHEMEabcpp), EC 3.6.3.41
   ATP [cytosol] + H2O [cytosol] + Protoheme [cytosol] -> ADP [cytosol] + H+ [cytosol] + Phosphate [cytosol] + Protoheme [periplasm]

86. H+/Propionate symporter (periplasm) (PPAt2pp)
   H+ [periplasm] + Propionate (n-C3:0) [periplasm] -> H+ [cytosol] + Propionate (n-C3:0) [cytosol]
   Genes: WP_063005367.1

87. Na+/Propionate symporter (periplasm) (PPAt4pp)
   Sodium [periplasm] + Propionate (n-C3:0) [periplasm] -> Sodium [cytosol] + Propionate (n-C3:0) [cytosol]
   Genes: WP_063005367.1

88. L-proline transport via ABC system (periplasm) (PROabcpp)
   ATP [cytosol] + H2O [cytosol] + L-Proline [periplasm] -> ADP [cytosol] + H+ [cytosol] + Phosphate [cytosol] + L-Proline [cytosol]
   Genes: OHS03_RS18685 and WP_063003018.1 and WP_084465502.1

89. L-proline reversible transport via proton symport (periplasm) (PROt2rpp)
   H+ [periplasm] + L-Proline [periplasm] <-> H+ [cytosol] + L-Proline [cytosol]
   Genes: WP_063003701.1

90. Putrescine transport via ABC system (periplasm) (PTRCabcpp), EC 3.6.3.31
   ATP [cytosol] + H2O [cytosol] + Putrescine [periplasm] -> ADP [cytosol] + H+ [cytosol] + Phosphate [cytosol] + Putrescine [cytosol]
   Genes: WP_063004299.1

91. Pyruvate transport via sodium symport (PYRt4pp)
   Sodium [periplasm] + Pyruvate [periplasm] -> Sodium [cytosol] + Pyruvate [cytosol]
   Genes: WP_063005367.1

92. Salmochelin S4 transport via ABC system periplasm (SALCHS4abcpp)
   ATP [cytosol] + H2O [cytosol] + Salmochelin-S4 [cytosol] -> ADP [cytosol] + H+ [cytosol] + Phosphate [cytosol] + Salmochelin-S4 [periplasm]
   Genes: WP_063005453.1

93. Shikimate transport in via proton symport (periplasm) (SKMt2pp)
   H+ [periplasm] + Shikimate [periplasm] -> H+ [cytosol] + Shikimate [cytosol]
   Genes: WP_063003159.1

94. Sulfoacetate transport via ABC system (periplasm) (SULFACabcpp)
   ATP [cytosol] + H2O [cytosol] + Sulfoacetate [periplasm] -> ADP [cytosol] + H+ [cytosol] + Phosphate [cytosol] + Sulfoacetate [cytosol]
   Genes: (WP_056814897.1 and WP_062985373.1 and WP_063003673.1) or (WP_056814897.1 and WP_063003673.1 and WP_084465441.1) or (WP_056814897.1 and WP_084465441.1 and WP_084465611.1) or (WP_063003277.1 and WP_063004469.1 and WP_082843834.1)

95. D Tartrate facilitated transport periplasm (TARTRDtpp)
   D-tartrate [periplasm] <-> D-tartrate [cytosol]

96. Urea transport via facilitate diffusion (periplasm) (UREAtpp)
   Urea [periplasm] <-> Urea [cytosol]

97. L-valine transport via ABC system (periplasm) (VALabcpp)
   ATP [cytosol] + H2O [cytosol] + L-Valine [periplasm] -> ADP [cytosol] + H+ [cytosol] + Phosphate [cytosol] + L-Valine [cytosol]
   Genes: (WP_056824601.1 and OHS03_RS04840 and WP_082844085.1 and WP_082844086.1) or (WP_056824680.1 and WP_063005087.1 and WP_063005088.1 and WP_082844086.1) or (WP_056809118.1 and WP_056824601.1 and OHS03_RS04840 and WP_063003109.1 and WP_082844085.1)

98. Vanillateproton symport transport (VANKpp)
   H+ [periplasm] + Vanillate [periplasm] <-> H+ [cytosol] + Vanillate [cytosol]
   Genes: WP_063003188.1

99. L-arabinose transport via proton symport (periplasm) (ARBt2rpp)
   L-Arabinose [periplasm] + H+ [periplasm] <-> L-Arabinose [cytosol] + H+ [cytosol]
   Genes: WP_063004892.1

100. L-arabinose transport via proton antiport (periplasm) (ARBt3ipp)
   L-Arabinose [cytosol] + H+ [periplasm] -> H+ [cytosol] + L-Arabinose [periplasm]
   Genes: WP_056823956.1 or WP_063005366.1

101. L-arginine transport via ABC system (periplasm) (ARGabcpp), EC 3.6.3.21
   ATP [cytosol] + H2O [cytosol] + L-Arginine [periplasm] -> ADP [cytosol] + L-Arginine [cytosol] + H+ [cytosol] + Phosphate [cytosol]
   Genes: WP_056824568.1 and WP_063005229.1

102. L-arginine transport out via proton antiport (cytoplasm to periplasm) (ARGt3pp)
   L-Arginine [cytosol] + H+ [periplasm] -> H+ [cytosol] + L-Arginine [periplasm]
   Genes: WP_082844014.1

103. Arsenate reversible transport via symport (periplasm) (ASO4rt2rpp)
   H+ [periplasm] + Arsenate [periplasm] <-> Arsenate [cytosol] + H+ [cytosol]

104. Arsenate transporter via sodium antiport (periplasm) (ASO4t4pp)
   Arsenate [cytosol] + Sodium [periplasm] -> Sodium [cytosol] + Arsenate [periplasm]
   Genes: WP_063002792.1

105. L-cysteine export via ABC system (cytoplasm to periplasm) (CYSabc2pp), EC 3.6.3.21
   ATP [cytosol] + L-Cysteine [cytosol] + H2O [cytosol] -> ADP [cytosol] + H+ [cytosol] + Phosphate [cytosol] + L-Cysteine [periplasm]
   Genes: WP_063003070.1 and WP_063004882.1

106. L-cysteine uptake via ABC system (periplasm) (CYSabcpp), EC 3.6.3.21
   ATP [cytosol] + H2O [cytosol] + L-Cysteine [periplasm] -> ADP [cytosol] + L-Cysteine [cytosol] + H+ [cytosol] + Phosphate [cytosol]
   Genes: ehuC and WP_056816492.1 and WP_062988629.1

107. L-cysteine export via facilitated transport (CYStpp)
   L-Cysteine [cytosol] -> L-Cysteine [periplasm]
   Genes: WP_063004606.1

108. D-arabinose transport via proton symport (periplasm) (DARBt2rpp)
   H+ [periplasm] + D Arabinose [periplasm] -> H+ [cytosol] + D Arabinose [cytosol]
   Genes: WP_063004892.1

109. D-arabinose transport via proton antiport (periplasm) (DARBt3ipp)
   H+ [periplasm] + D Arabinose [cytosol] -> H+ [cytosol] + D Arabinose [periplasm]
   Genes: WP_056823956.1 or WP_063005366.1 or WP_063005853.1

110. Glutathione export via ABC system (cytoplasm to periplasm) (GTHRDabc2pp)
   ATP [cytosol] + Reduced glutathione [cytosol] + H2O [cytosol] -> ADP [cytosol] + H+ [cytosol] + Phosphate [cytosol] + Reduced glutathione [periplasm]
   Genes: WP_063004882.1 or (WP_063003070.1 and WP_063004882.1)

111. Reduced glutathione via ABC system (periplasm) (GTHRDabcpp)
   ATP [cytosol] + H2O [cytosol] + Reduced glutathione [periplasm] -> ADP [cytosol] + Reduced glutathione [cytosol] + H+ [cytosol] + Phosphate [cytosol]
   Genes: WP_063004825.1 and OHS03_RS21680 and WP_063005907.1 and WP_084465807.1

112. L-lysine transport via ABC system (periplasm) (LYSabcpp), EC 3.6.3.21
   ATP [cytosol] + H2O [cytosol] + L-Lysine [periplasm] -> ADP [cytosol] + H+ [cytosol] + L-Lysine [cytosol] + Phosphate [cytosol]
   Genes: WP_056824568.1 and WP_063005229.1

113. L-lysine transport out via proton antiport (cytoplasm to periplasm) (LYSt3pp)
   L-Lysine [cytosol] + H+ [periplasm] -> H+ [cytosol] + L-Lysine [periplasm]
   Genes: WP_056818661.1 or WP_082844014.1

114. Melibiose transport in via symport (periplasm) (MELIBt2pp)
   H+ [periplasm] + Melibiose [periplasm] -> H+ [cytosol] + Melibiose [cytosol]

115. Melibiose transport in via antiport (periplasm) (MELIBt3ipp)
   Melibiose [cytosol] + H+ [periplasm] -> H+ [cytosol] + Melibiose [periplasm]
   Genes: WP_056823956.1 or WP_063005366.1

116. L-threonine transport via ABC system (periplasm) (THRabcpp)
   ATP [cytosol] + H2O [cytosol] + L-Threonine [periplasm] -> ADP [cytosol] + H+ [cytosol] + Phosphate [cytosol] + L-Threonine [cytosol]
   Genes: WP_056824601.1 and OHS03_RS04840 and WP_082844085.1 and WP_082844086.1

117. L-threonine efflux transport via proton antiport (periplasm) (THRt2pp)
   L-Threonine [cytosol] + H+ [periplasm] -> H+ [cytosol] + L-Threonine [periplasm]
   Genes: OHS03_RS16995